Pathway: Base excision repair - Lactobacillus jensenii
KEGG pathway lje03410
Organism: Lactobacillus jensenii (Prokaryotes > Bacteria > Bacilli > Lactobacillus)
The steps and any description are KEGG's general ones. This genome's genes are matched to them by orthology.
Class: Genetic Information Processing > Replication and repair

Genes:
- BUE77_04480: endonuclease III [K10773; EC 3.2.2.-, 4.2.99.18]
- BUE77_03330: uracil-DNA glycosylase [K03648; EC 3.2.2.27]
- BUE77_00270: 3-methyladenine DNA glycosylase [K03652; EC 3.2.2.21]
- BUE77_06460: DNA-formamidopyrimidine glycosylase [K10563; EC 3.2.2.23, 4.2.99.18]
- BUE77_00650: exodeoxyribonuclease III [K01142; EC 3.1.11.2]
- BUE77_06465: DNA polymerase I [K02335; EC 2.7.7.7]
- BUE77_03975: single-stranded-DNA-specific exonuclease RecJ [K07462; EC 3.1.-.-]
- BUE77_07220: DNA ligase (NAD(+)) LigA [K01972; EC 6.5.1.2]
